Organism: Danio rerio

Receptors in cell-cell communication lists:
cd28: listed by ConnectomeDB2025; inferred from the human pair; PMID 35999394

Ligand: cd80/86